MapMan bin: Coenzyme metabolism > tetrapyrrol biosynthesis > 5-aminolevulinic acid formation > glutamyl-tRNA reductase regulation
Species: Anthoceros agrestis
Database: MapMan bin assignment (PLAZA 5.0)
Identifier: 7.12.1.3
Parent bin: Coenzyme metabolism > tetrapyrrol biosynthesis > 5-aminolevulinic acid formation
Child terms with annotated genes: Coenzyme metabolism > tetrapyrrol biosynthesis > 5-aminolevulinic acid formation > glutamyl-tRNA reductase regulation > regulatory factor (FLU) (1); Coenzyme metabolism > tetrapyrrol biosynthesis > 5-aminolevulinic acid formation > glutamyl-tRNA reductase regulation > regulatory factor (GluTRBP) (1)

Coenzyme metabolism > tetrapyrrol biosynthesis > 5-aminolevulinic acid formation > glutamyl-tRNA reductase regulation > regulatory factor (FLU) (1):
AagrBONN_evm.TU.Sc2ySwM_228.3011

Coenzyme metabolism > tetrapyrrol biosynthesis > 5-aminolevulinic acid formation > glutamyl-tRNA reductase regulation > regulatory factor (GluTRBP) (1):
AagrBONN_evm.TU.Sc2ySwM_368.2001
